# One carbon pool by folate - Neoehrlichia mikurensis
KEGG pathway nmik00670
Organism: Neoehrlichia mikurensis (Prokaryotes > Bacteria > Alphaproteobacteria > Neoehrlichia)
Projected from a reference pathway through KEGG orthologs, so not all of it need apply to this organism.
Class: Metabolism > Metabolism of cofactors and vitamins

[C1-unit interconversion, prokaryotes (module M00140, partly present)]
1. Tetrahydrofolate <=> 5,10-Methylenetetrahydrofolate. 5,10-Methylenetetrahydrofolate + Glycine + H2O <=> Tetrahydrofolate + L-Serine (R00945, EC 2.1.2.1). Catalysed by glycine hydroxymethyltransferase: LUA81_00925.
2. 5,10-Methylenetetrahydrofolate <=> 5,10-Methenyltetrahydrofolate. 5,10-Methylenetetrahydrofolate + NADP+ <=> 5,10-Methenyltetrahydrofolate + NADPH (R01220, EC 1.5.1.5). Catalysed by methylenetetrahydrofolate dehydrogenase (NADP+) / methenyltetrahydrofolate cyclohydrolase: LUA81_00870.
3. 5,10-Methenyltetrahydrofolate <=> 10-Formyltetrahydrofolate. 5,10-Methenyltetrahydrofolate + H2O <=> 10-Formyltetrahydrofolate + H+ (R01655, EC 3.5.4.9). Catalysed by methylenetetrahydrofolate dehydrogenase (NADP+) / methenyltetrahydrofolate cyclohydrolase: LUA81_00870.
4. 10-Formyltetrahydrofolate <=> Tetrahydrofolate. Reaction R00943. No gene is listed for this step.

[Further reactions]
- L-Methionine => S-Adenosyl-L-methionine. Orthophosphate + Diphosphate + S-Adenosyl-L-methionine <=> ATP + L-Methionine + H2O (R00177, EC 2.5.1.6). Catalysed by S-adenosylmethionine synthetase: metK (LUA81_01940).
- 5,10-Methylenetetrahydrofolate <=> Tetrahydrofolate. 5,10-Methylenetetrahydrofolate + dUMP + NADPH + H+ <=> Tetrahydrofolate + dTMP + NADP+ (R06613, EC 2.1.1.148). Catalysed by thymidylate synthase (FAD): thyX (LUA81_00900).
- 5,10-Methenyltetrahydrofolate => Tetrahydrofolate. 5'-Phosphoribosylglycinamide + 5,10-Methenyltetrahydrofolate + H2O <=> 5'-Phosphoribosyl-N-formylglycinamide + Tetrahydrofolate (R04326, EC 2.1.2.2). Catalysed by phosphoribosylglycinamide formyltransferase 1: purN (LUA81_00690).
- 10-Formyltetrahydrofolate <=> Tetrahydrofolate. 10-Formyltetrahydrofolate + 5'-Phosphoribosylglycinamide <=> Tetrahydrofolate + 5'-Phosphoribosyl-N-formylglycinamide (R04325, EC 2.1.2.2). Catalysed by phosphoribosylglycinamide formyltransferase 1: purN.
- 10-Formyltetrahydrofolate <=> Tetrahydrofolate. 10-Formyltetrahydrofolate + 1-(5'-Phosphoribosyl)-5-amino-4-imidazolecarboxamide <=> Tetrahydrofolate + 1-(5'-Phosphoribosyl)-5-formamido-4-imidazolecarboxamide (R04560, EC 2.1.2.3). Catalysed by phosphoribosylaminoimidazolecarboxamide formyltransferase / IMP cyclohydrolase: purH (LUA81_01520).

[Other genes on the map]
- lpdA (LUA81_00020): dihydrolipoyl dehydrogenase [K00382; EC 1.8.1.4]
- lpdA (LUA81_02780): dihydrolipoyl dehydrogenase [K00382; EC 1.8.1.4]
